Organism: Sagittula stellata E-37. Proteins placed by automatic annotation (unreviewed entries).

Sub-pathway: pyridoxine 5'-phosphate from D-erythrose 4-phosphate
Step 4 of 5: 4-hydroxythreonine-4-phosphate dehydrogenase (EC 1.1.1.262). Genes: pdxA (SSE37_08188, A3JZ69)
  4-(phosphooxy)-L-threonine + NAD(+) = 3-amino-2-oxopropyl phosphate + CO2 + NADH [RHEA:32275]
Step 5 of 5: pyridoxine 5'-phosphate synthase (EC 2.6.99.2). Genes: pdxJ (SSE37_20992, A3JYD6)
  3-amino-2-oxopropyl phosphate + 1-deoxy-D-xylulose 5-phosphate = pyridoxine 5'-phosphate + phosphate + 2 H2O + H(+) [RHEA:15265]

Pathway: pyridoxine 5'-phosphate biosynthesis (cofactor biosynthesis) in Sagittula stellata E-37.
